MapMan bin: Protein modification > lipidation > Cys-linked prenylation > type-I protein prenyltransferase heterodimer > subunit beta
Species: Zostera marina
Database: MapMan bin assignment (PLAZA 5.0)
Identifier: 18.3.2.1.2
Parent bin: Protein modification > lipidation > Cys-linked prenylation > type-I protein prenyltransferase heterodimer

Genes assigned to this bin (2):
- Zosma01g06960
- Zosma01g25170
